lipid IVA biosynthesis

Organism: Aquilegia coerulea
Source: AcoeruleaCyc enzyme list, placed on PMN pathways by enzyme name (computationally predicted pathway/genome database)

Identifier: NAGLIPASYN-PWY
Synonyms: lipid-A-precursor biosynthesis (E. coli)
Pathway class: Lipid IVA Biosynthesis
Linked pathways: UDP-N-acetyl-α-D-glucosamine -> UDP-N-acetyl-D-glucosamine biosynthesis I; lipid IVA (E. coli) -> Kdo transfer to lipid IVA I; a (3R)-3-hydroxytetradecanoyl-[acp] -> palmitate biosynthesis II (bacteria and plants)
Evidence in the reference record: experimental

Summary (from the reference record of this pathway):
Lipid A is a major cell envelop component of Gram-negative bacteria. There is no evidence of existence of lipid A in plants. However many gene homologous of the pathway have been identified from the Arabidopsis genome. It suggests that plants may use a similar pathway in synthesizing structural-similar compounds.

Reactions in order:
1. UDP-N-acetyl-α-D-glucosamine + a (3R)-3-hydroxytetradecanoyl-[acp] => UDP-3-O-[(3R)-3-hydroxymyristoyl]-N-acetyl-α-D-glucosamine + a soluble [acyl-carrier protein] (EC 2.3.1.129; UDPNACETYLGLUCOSAMACYLTRANS-RXN)
   enzyme: UDP-N-acetylglucosamine acyltransferase, encoded by Aqcoe7G429400
2. UDP-3-O-[(3R)-3-hydroxymyristoyl]-N-acetyl-α-D-glucosamine + H2O => UDP-3-O-[(3R)-3-hydroxymyristoyl]-α-D-glucosamine + acetate (EC 3.5.1.108; UDPACYLGLCNACDEACETYL-RXN)
   enzyme: UDP-3-O-acyl-N-acetylglucosamine deacetylase, encoded by Aqcoe3G009900
3. a (3R)-3-hydroxytetradecanoyl-[acp] + UDP-3-O-[(3R)-3-hydroxymyristoyl]-α-D-glucosamine => UDP-2-N,3-O-bis[(3R)-3-hydroxytetradecanoyl]-α-D-glucosamine + a soluble [acyl-carrier protein] + H+ (EC 2.3.1.191; UDPHYDROXYMYRGLUCOSAMNACETYLTRANS-RXN)
   enzyme: UDP-3-O-(3-hydroxymyristoyl)glucosamine N-acyltransferase, encoded by Aqcoe5G166800
4. H2O + UDP-2-N,3-O-bis[(3R)-3-hydroxytetradecanoyl]-α-D-glucosamine => 2 H+ + lipid X (E. coli) + UMP (EC 3.6.1.54; LIPIDXSYNTHESIS-RXN)
   enzyme: UDP-2,3-diacylglucosamine diphosphatase, encoded by Aqcoe5G475400
5. lipid X (E. coli) + UDP-2-N,3-O-bis[(3R)-3-hydroxytetradecanoyl]-α-D-glucosamine => lipid A disaccharide (E. coli) + UDP + H+ (EC 2.4.1.182; LIPIDADISACCHARIDESYNTH-RXN)
   enzyme: lipid A disaccharide synthase, encoded by Aqcoe6G257000
6. lipid A disaccharide (E. coli) + ATP => lipid IVA (E. coli) + ADP + H+ (EC 2.7.1.130; TETRAACYLDISACC4KIN-RXN)
   enzyme: tetraacyldisaccharide 4'-kinase, encoded by Aqcoe1G230900

Genes (6): Aqcoe7G429400, Aqcoe3G009900, Aqcoe5G166800, Aqcoe5G475400, Aqcoe6G257000, Aqcoe1G230900
